Phosphotransferase system (PTS) - Pantoea stewartii subsp. stewartii
KEGG pathway pstw02060
Organism: Pantoea stewartii subsp. stewartii (Prokaryotes > Bacteria > Enterobacteria > Pantoea)
Projected from a reference pathway through KEGG orthologs, so not all of it need apply to this organism.
Class: Environmental Information Processing > Membrane transport

The phosphoenolpyruvate (PEP)-dependent phosphotransferase system (PTS) is a major mechanism used by bacteria for uptake of carbohydrates, particularly hexoses, hexitols, and disaccharides, where the source of energy is from PEP. The PTS consists of two general components, enzyme I (EI) and histidine phosphocarrier protein (HPr), and of membrane-bound sugar specific permeases (enzymes II). Each enzyme II (EII) complex consists of one or two hydrophobic integral membrane domains (domains C and D) and two hydrophilic domains (domains A and B). EII complexes may exist as distinct proteins or as a single multidomain protein. The PTS catalyzes the uptake of carbohydrates and their conversion into their respective phosphoesters during transport. There are four successive phosphoryl transfers in the PTS. Initial autophosphorylation of EI, using PEP as a substrate, is followed by transfer of the phosphoryl group from EI to HPr. EIIA catalyzes the self-phosphoryl transfer from HPr after which the phosphoryl group is transferred to histidine or cysteine residues of EIIB. The sugar is transported through the membrane-bound EIIC and is phosphorylated by the appropriate sugar-specific EIIB.

[Interactions and regulation (reference wiring, genes placed by orthology)]
DSJ_18345 [ptsI] activates DSJ_18340 [ptsH] by phosphorylation.
DSJ_18340 [ptsH] activates the complex of DSJ_18350 [crr] + DSJ_10705 [ptsG], DSJ_08175 [nagE], the complex of DSJ_14410 [malX] + DSJ_18350 [crr], DSJ_03530 [scrA], DSJ_11375 [bglF]/DSJ_25360 [bglF], the complex of DSJ_25725 [ascF] + DSJ_18350 [crr], DSJ_18350 [crr], the complex of DSJ_03240 [murP] + DSJ_18350 [crr], the complex of DSJ_00075 [celB] + DSJ_00080 [celA]/DSJ_19885 [celA] + DSJ_20130 [celC], DSJ_22385 [mtlA], the complex of DSJ_14990 [manZ] + DSJ_14985 [manY] + DSJ_14980 [manX] and the complex of DSJ_04590 [ulaA]/DSJ_13665 [ulaA] + DSJ_13680 [ulaC] + DSJ_04595 [ulaB] by phosphorylation.
The complex of DSJ_18350 [crr] + DSJ_10705 [ptsG] is linked to D-Glucose 6-phosphate (relation type not given).
The complex of DSJ_14990 [manZ] + DSJ_14985 [manY] + DSJ_14980 [manX] is linked to D-Mannose 6-phosphate (relation type not given).
DSJ_08175 [nagE] is linked to N-Acetyl-D-glucosamine 6-phosphate (relation type not given).
The complex of DSJ_14410 [malX] + DSJ_18350 [crr] is linked to Maltose 6'-phosphate/D-Glucose 6-phosphate (relation type not given).
DSJ_11375 [bglF]/DSJ_25360 [bglF] is linked to Arbutin 6-phosphate/Salicin 6-phosphate (relation type not given).
DSJ_03530 [scrA] is linked to Sucrose 6-phosphate (relation type not given).
The complex of DSJ_25725 [ascF] + DSJ_18350 [crr] is linked to Arbutin 6-phosphate/Salicin 6-phosphate/6-Phospho-beta-D-glucosyl-(1,4)-D-glucose (relation type not given).
The complex of DSJ_03240 [murP] + DSJ_18350 [crr] is linked to N-Acetylmuramic acid 6-phosphate (relation type not given).
DSJ_18350 [crr] is linked to alpha,alpha'-Trehalose 6-phosphate (relation type not given).
DSJ_22385 [mtlA] is linked to D-Mannitol 1-phosphate (relation type not given).
The complex of DSJ_04590 [ulaA]/DSJ_13665 [ulaA] + DSJ_13680 [ulaC] + DSJ_04595 [ulaB] is linked to L-Ascorbate 6-phosphate (relation type not given).
The complex of DSJ_00075 [celB] + DSJ_00080 [celA]/DSJ_19885 [celA] + DSJ_20130 [celC] is linked to N,N'-Diacetylchitobiose 6'-phosphate/6-Phospho-beta-D-glucosyl-(1,4)-D-glucose (relation type not given).
DSJ_18345 [ptsI] activates DSJ_16415 [fruB]/DSJ_18340 [ptsH] by phosphorylation.
DSJ_16415 [fruB]/DSJ_18340 [ptsH] activates DSJ_16405 [fruA] group (DSJ_16405 [fruA], DSJ_20460 [fruA], DSJ_20455 [fruAb], DSJ_20450 [fruB]) by phosphorylation.
D-Glucose is linked to the complex of DSJ_18350 [crr] + DSJ_10705 [ptsG] (relation type not given).
D-Mannose is linked to the complex of DSJ_14990 [manZ] + DSJ_14985 [manY] + DSJ_14980 [manX] (relation type not given).
DSJ_16410 [fruK] is linked to beta-D-Fructose 1,6-bisphosphate (relation type not given).
N-Acetyl-D-glucosamine is linked to DSJ_08175 [nagE] (relation type not given).
Maltose/D-Glucose is linked to the complex of DSJ_14410 [malX] + DSJ_18350 [crr] (relation type not given).
DSJ_04925 [ptsP] activates DSJ_03895 [ptsO] by phosphorylation.
DSJ_03895 [ptsO] activates DSJ_03905 [ptsN] by phosphorylation.
Sucrose is linked to DSJ_03530 [scrA] (relation type not given).
Arbutin/Salicin is linked to DSJ_11375 [bglF]/DSJ_25360 [bglF] (relation type not given).
Arbutin/Salicin/Cellobiose is linked to the complex of DSJ_25725 [ascF] + DSJ_18350 [crr] (relation type not given).
Nitrogen is linked to DSJ_03905 [ptsN] (relation type not given).
alpha,alpha-Trehalose is linked to DSJ_18350 [crr] (relation type not given).
N-Acetylmuramate is linked to the complex of DSJ_03240 [murP] + DSJ_18350 [crr] (relation type not given).
Mannitol is linked to DSJ_22385 [mtlA] (relation type not given).
Ascorbate is linked to the complex of DSJ_04590 [ulaA]/DSJ_13665 [ulaA] + DSJ_13680 [ulaC] + DSJ_04595 [ulaB] (relation type not given).
Cellobiose/Chitobiose is linked to the complex of DSJ_00075 [celB] + DSJ_00080 [celA]/DSJ_19885 [celA] + DSJ_20130 [celC] (relation type not given).

[Genes]
DSJ_18345: phosphoenolpyruvate--protein phosphotransferase [K08483; EC 2.7.3.9]
DSJ_18340: PTS sugar transporter [K02784]
DSJ_18350: PTS glucose transporter subunit IIA [K02777; EC 2.7.1.-]
DSJ_10705: PTS glucose transporter subunit IIBC [K02779; EC 2.7.1.199]
DSJ_08175: PTS N-acetyl glucosamine transporter subunit IIABC [K02804; EC 2.7.1.193]
DSJ_14410: PTS maltose transporter subunit IICB [K02791; EC 2.7.1.199, 2.7.1.208]
DSJ_03530: PTS sucrose transporter subunit IIBC [K02810; EC 2.7.1.211]
DSJ_11375: PTS beta-glucoside transporter subunit EIIBCA [K02757; EC 2.7.1.-]
DSJ_25360: PTS beta-glucoside transporter subunit IIABC [K02757; EC 2.7.1.-]
DSJ_25725: PTS cellobiose/arbutin/salicin transporter subunit IIBC [K02753; EC 2.7.1.-]
DSJ_03240: PTS N-acetylmuramic acid transporter subunits IIBC [K11192; EC 2.7.1.192]
DSJ_22385: PTS mannitol transporter subunit IICBA [K02800; EC 2.7.1.197]
DSJ_20130: PTS lactose/cellobiose transporter subunit IIA [K02759; EC 2.7.1.196, 2.7.1.205]
DSJ_00080: PTS sugar transporter subunit IIB [K02760; EC 2.7.1.196, 2.7.1.205]
DSJ_19885: PTS sugar transporter subunit IIB [K02760; EC 2.7.1.196, 2.7.1.205]
DSJ_00075: PTS cellobiose transporter subunit IIC [K02761]
DSJ_14980: PTS mannose transporter subunit IIAB [K02794; EC 2.7.1.191]
DSJ_14985: PTS mannose/fructose/sorbose transporter subunit IIC [K02795]
DSJ_14990: PTS mannose transporter subunit IID [K02796]
DSJ_13680: PTS fructose transporter subunit IIA [K02821; EC 2.7.1.194]
DSJ_04595: PTS mannitol transporter subunit IIB [K02822; EC 2.7.1.194]
DSJ_04590: PTS ascorbate transporter subunit IIC [K03475]
DSJ_13665: PTS ascorbate transporter subunit IIC [K03475]
DSJ_16415: bifunctional PTS fructose transporter subunit IIA/HPr protein [K11183; EC 2.7.1.202]
DSJ_16405: PTS fructose transporter subunit IIBC [K02770; EC 2.7.1.202]
DSJ_20460: PTS fructose transporter subunit IIC [K02770; EC 2.7.1.202]
DSJ_20455: PTS fructose transporter subunit IIB [K02769; EC 2.7.1.202]
DSJ_20450: PTS fructose transporter subunit IIA [K02768; EC 2.7.1.202]
DSJ_16410: 1-phosphofructokinase [K00882; EC 2.7.1.56]
DSJ_04925: phosphoenolpyruvate--protein phosphotransferase PtsP [K08484; EC 2.7.3.9]
DSJ_03895: phosphohistidinoprotein-hexose phosphotransferase [K08485]
DSJ_03905: PTS IIA-like nitrogen regulatory protein PtsN [K02806; EC 2.7.1.-]
